# D-Amino acid metabolism - Bacteroides caccae
KEGG pathway bcac00470
Organism: Bacteroides caccae (Prokaryotes > Bacteria > Bacteroidota > Bacteroides)
Derived from the reference map by orthology, which does not show that the pathway is active here.
Class: Metabolism > Metabolism of other amino acids

Reactions:
  L-Alanine <=> D-Alanine (R00401, EC 5.1.1.1). Catalysed by Alr-MurF fusion protein: CGC64_07020.
  D-Alanine => D-Alanyl-D-alanine. ATP + 2 D-Alanine <=> ADP + Orthophosphate + D-Alanyl-D-alanine (R01150, EC 6.3.2.4). Catalysed by D-alanine-D-alanine ligase: CGC64_05440.
  D-Glutamine => D-Glutamate. D-Glutamine + H2O <=> D-Glutamate + Ammonia (R01579, EC 3.5.1.2). Catalysed by glutaminase: CGC64_01410.
  D-Glutamate => UDP-N-acetylmuramoyl-L-alanyl-D-glutamate. ATP + UDP-N-acetylmuramoyl-L-alanine + D-Glutamate <=> ADP + Orthophosphate + UDP-N-acetylmuramoyl-L-alanyl-D-glutamate (R02783, EC 6.3.2.9). Catalysed by UDP-N-acetylmuramoylalanine--D-glutamate ligase: murD (CGC64_04860).
  N-Acetyl-D-glutamate <=> N-Acetyl-L-glutamate (R13097, EC 5.1.1.25). Catalysed by L-Ala-D/L-Glu epimerase / N-acetyl-D-glutamate racemase: CGC64_14755.
  L-Glutamate <=> D-Glutamate (R00260, EC 5.1.1.3). Catalysed by glutamate racemase: murI (CGC64_05485).
  LL-2,6-Diaminoheptanedioate <=> meso-2,6-Diaminoheptanedioate (R02735, EC 5.1.1.7). Catalysed by diaminopimelate epimerase: CGC64_14325.
  meso-2,6-Diaminoheptanedioate => L-Lysine. meso-2,6-Diaminoheptanedioate <=> L-Lysine + CO2 (R00451, EC 4.1.1.20). Catalysed by diaminopimelate decarboxylase: lysA (CGC64_15115).
